Organism: Azorhizobium caulinodans ORS 571, genome GCF_000010525.1 (Alphaproteobacteria); 1 of 2 orthologous groups of one pathway present.

- AceB, Malate synthase (COG2225; EC 2.3.3.9): AZC_RS00390 (WP_012168609.1, 532 aa)
  glyoxylate + acetyl-CoA + H2O = (S)-malate + CoA + H(+)
Not found in this genome: AceA (COG2224)

Pathway or system: TCA cycle, glyoxylate bypass.
